Amino acids and related molecules in Stappia stellulata DSM 5886
Subsystem of EMBL GEMs Stappia stellulata DSM 5886, a genome-scale metabolic model of Stappia stellulata DSM 5886. It holds 12 reactions and 10 genes.
The model file names no subsystems; reactions are grouped by the subsystem or pathway that their identifiers have in BiGG, VMH, KEGG or MetaCyc, so a group may be only a fragment of its pathway.

- N2-Acetyl-L-ornithine + H2O => Acetate + L Ornithine in the cytosol. Acetylornithine deacetylase (EC 3.5.1.14, 3.5.1.16), encoded by WP_029059744.1.
- Carbamoyl phosphate + L Ornithine <=> L-Citrulline + H+ + Phosphate in the cytosol. Ornithine carbamoyltransferase (EC 2.1.3.3), encoded by WP_029060105.1.
- 2-Oxoglutarate + L Ornithine => L-Glutamate + L-Glutamate 5-semialdehyde in the cytosol. Ornithine transaminase (EC 2.6.1.13), encoded by WP_029056877.1.
- L-Glutamate + 3-(Imidazol-4-yl)-2-oxopropyl phosphate => 2-Oxoglutarate + H+ + L-Histidinol phosphate in the cytosol. Histidinol phosphate transaminase (EC 2.6.1.9), encoded by WP_029057953.1.
- L-Arginine + H2O => Urea + L Ornithine in the cytosol. Arginase (EC 3.5.3.1), encoded by WP_037545472.1.
- (R)-2,3-Dihydroxy-3-methylpentanoate => H2O + R 2 Oxo 3 methylpentanoate in the cytosol. Dihydroxy acid dehydratase  2 3 dihydroxy 3 methylpentanoate, encoded by WP_029059519.1.
- H2O + L-Isoleucine + NAD+ <=> H+ + NADH + Ammonium + R 2 Oxo 3 methylpentanoate in the cytosol. Isoleucine dehydrogenase (EC 1.4.1.20, 1.4.1.9), encoded by WP_037547004.1.
- Reduced glutathione + H2O <=> Cys-Gly + L-Glutamate in the extracellular space. Gamma glutamyltransferase (EC 3.4.19, 3.4.19.13), encoded by WP_029059212.1.
- H+ + H2O + 1-(5-Phosphoribosyl)-AMP => 1-(5-Phosphoribosyl)-5-[(5-phosphoribosylamino)methylideneamino]imidazole-4-carboxamide in the cytosol. Phosphoribosyl AMP cyclohydrolase (EC 3.5.4.19), encoded by WP_029058201.1.
- O-Succinyl-L-homoserine + Methanethiol => H+ + L-Methionine + Succinate in the cytosol. O succinylhomoserine lyase  methanethiol (EC 4.2.99.9), no gene assigned.
- Hydrogen peroxide + L-Methionine => H2O + L Methionine S oxide in the cytosol. L methionine S oxide reductase  H2O2, encoded by WP_029058455.1.
- Reduced thioredoxin + L Methionine S oxide => H2O + L-Methionine + Oxidized thioredoxin in the cytosol. L methionine S oxide reductase  trdrd (EC 1.8.4.13, 1.8.4.14), encoded by WP_029058455.1.